Pathway: Virion - Flavivirus and Alphavirus - Panthera tigris altaica (Amur tiger)
KEGG pathway ptg03264
Organism: Panthera tigris altaica (Amur tiger) (Eukaryotes > Animals > Mammals > Carnivora)
The steps and any description are KEGG's general ones. This genome's genes are matched to them by orthology.
Class: Genetic Information Processing > Information processing in viruses

## Genes
* TYRO3 (102957673): TYRO3 protein tyrosine kinase [K05116; EC 2.7.10.1]
* CD209 (102965531): CD209 molecule [K06563]
* PHB (102965802): prohibitin 1 [K17080]
* HAVCR1 (102953858): hepatitis A virus cellular receptor 1 [K20413]
